NAD(+) biosynthesis in Pelecanus crispus

Class: Cofactor biosynthesis. Proteins placed by automatic annotation (unreviewed entries).

Sub-pathway: deamido-NAD(+) from nicotinate D-ribonucleotide
Step 1 of 1: nicotinate-nucleotide adenylyltransferase (EC 2.7.7.18); nicotinamide-nucleotide adenylyltransferase (EC 2.7.7.1). Genes: N334_12434 (A0A091T133)
  nicotinate beta-D-ribonucleotide + ATP + H(+) = deamido-NAD(+) + diphosphate [RHEA:22860]
  beta-nicotinamide D-ribonucleotide + ATP + H(+) = diphosphate + NAD(+) [RHEA:21360]

Sub-pathway: nicotinamide D-ribonucleotide from 5-phospho-alpha-D-ribose 1-diphosphate and nicotinamide
Step 1 of 1: nicotinamide phosphoribosyltransferase (EC 2.4.2.12). Genes: N334_02032 (A0A091SNU9)
  beta-nicotinamide D-ribonucleotide + diphosphate = 5-phospho-alpha-D-ribose 1-diphosphate + nicotinamide + H(+) [RHEA:16149]
